Guanine nucleotide-binding protein G(T) subunit gamma-T1 (Gngt1, UniProt Q9CR01)

Organism: Mus musculus

Function
Guanine nucleotide-binding proteins (G proteins) are involved as a modulator or transducer in various transmembrane signaling systems. The beta and gamma chains are required for the GTPase activity, for replacement of GDP by GTP, and for G protein-effector interaction.

Regulation
[Muscarinic acetylcholine receptor M1:5-hydroxytryptamine receptor 2C:Gαq:Guanine nucleotide-binding protein G(I)/G(S)/G(T) subunit beta-1:Guanine nucleotide-binding protein G(T) subunit gamma-T1:Tubby protein homolog] activates (+) [Gαq:1-phosphatidylinositol 4,5-bisphosphate phosphodiesterase beta1:Tubby protein homolog:PIP2 [3H]]